Non-homologous end-joining - Uncultured Sphingopyxis sp. UC10
KEGG pathway sphu03450
Organism: Uncultured Sphingopyxis sp. UC10 (Prokaryotes > Bacteria > Alphaproteobacteria > Sphingopyxis)
Genes are placed on KEGG's reference pathway by orthology. The organism may not use every step.
Class: Genetic Information Processing > Replication and repair

## Genes
SPPYR_0044: putative DNA repair protein Swit_3981 [K10979]
SPPYR_0042: DNA ligase D [K01971; EC 6.5.1.1]
